One subsystem of EMBL GEMs Microbacteriaceae bacterium Alg239 V181, a genome-scale metabolic model of Microbacteriaceae bacterium Alg239 V181: 104 reactions and 82 genes.
The model file names no subsystems; reactions are grouped by the subsystem or pathway that their identifiers have in BiGG, VMH, KEGG or MetaCyc, so a group may be only a fragment of its pathway.

1. 4-aminobenzoate synthase, EC 4.1.3.38
   4-amino-4-deoxychorismate -> 4-Aminobenzoate + H+ + Pyruvate  (cytosol)
   Genes: WP_071044436.1

2. Dihydropteroate synthase, EC 2.5.1.15
   4-Aminobenzoate + 6-hydroxymethyl-dihydropterin pyrophosphate -> Dihydropteroate + Diphosphate  (cytosol)
   Genes: WP_071044888.1

3. Dihydrofolate synthase, EC 6.3.2.17
   ATP + Dihydropteroate + L-Glutamate -> ADP + 7,8-Dihydrofolate + H+ + Phosphate  (cytosol)
   Genes: WP_071043318.1

4. Dihydrofolate reductase, EC 1.5.1.3
   7,8-Dihydrofolate + H+ + NADPH <-> NADP+ + 5,6,7,8-Tetrahydrofolate  (cytosol)

5. 1-deoxy-D-xylulose 5-phosphate synthase, EC 2.2.1.7
   Glyceraldehyde 3-phosphate + H+ + Pyruvate -> CO2 + 1-deoxy-D-xylulose 5-phosphate  (cytosol)
   Genes: WP_071043730.1

6. 1-deoxy-D-xylulose reductoisomerase, EC 1.1.1.267
   1-deoxy-D-xylulose 5-phosphate + H+ + NADPH -> 2-C-methyl-D-erythritol 4-phosphate + NADP+  (cytosol)
   Genes: WP_071045296.1

7. 2-C-methyl-D-erythritol 4-phosphate cytidylyltransferase, EC 2.7.7.60
   2-C-methyl-D-erythritol 4-phosphate + CTP + H+ -> 4-(cytidine 5'-diphospho)-2-C-methyl-D-erythritol + Diphosphate  (cytosol)
   Genes: WP_071044455.1

8. 4-(cytidine 5'-diphospho)-2-C-methyl-D-erythritol kinase, EC 2.7.1.148
   4-(cytidine 5'-diphospho)-2-C-methyl-D-erythritol + ATP -> 2-phospho-4-(cytidine 5'-diphospho)-2-C-methyl-D-erythritol + ADP + H+  (cytosol)
   Genes: WP_071043342.1

9. 2-C-methyl-D-erythritol 2,4-cyclodiphosphate synthase, EC 4.6.1.12
   2-phospho-4-(cytidine 5'-diphospho)-2-C-methyl-D-erythritol -> 2-C-methyl-D-erythritol 2,4-cyclodiphosphate + CMP  (cytosol)
   Genes: WP_071044455.1

10. 2C-methyl-D-erythritol 2,4 cyclodiphosphate dehydratase
   2-C-methyl-D-erythritol 2,4-cyclodiphosphate + NADH -> 1-hydroxy-2-methyl-2-(E)-butenyl 4-diphosphate + H2O + NAD+  (cytosol)
   Genes: WP_071045382.1

11. 1-hydroxy-2-methyl-2-(E)-butenyl 4-diphosphate reductase (dmpp), EC 1.17.1.2
   H+ + 1-hydroxy-2-methyl-2-(E)-butenyl 4-diphosphate + NADH -> Dimethylallyl diphosphate + H2O + NAD+  (cytosol)
   Genes: WP_071042890.1 or WP_071043609.1

12. Dimethylallyltranstransferase, EC 2.5.1.1
   Dimethylallyl diphosphate + Isopentenyl diphosphate -> Geranyl diphosphate + Diphosphate  (cytosol)
   Genes: WP_071043681.1 or WP_071043915.1

13. Geranyltranstransferase, EC 2.5.1.10
   Geranyl diphosphate + Isopentenyl diphosphate -> Farnesyl diphosphate + Diphosphate  (cytosol)
   Genes: WP_071042881.1 or WP_071043681.1 or WP_071043915.1

14. Octaprenyl pyrophosphate synthase, EC 2.5.1.90
   Farnesyl diphosphate + 5 Isopentenyl diphosphate -> All-trans-Octaprenyl diphosphate + 5 Diphosphate  (cytosol)
   Genes: WP_071043915.1

15. 1,4-dihydroxy-2-naphthoate octaprenyltransferase
   1,4-Dihydroxy-2-naphthoate + All-trans-Octaprenyl diphosphate -> 2-Demethylmenaquinone 8 + CO2 + H+ + Diphosphate  (cytosol)
   Genes: WP_071043923.1

16. S-adenosylmethione:2-demethylmenaquinone methyltransferase
   2-Demethylmenaquinone 8 + S-Adenosyl-L-methionine -> S-Adenosyl-L-homocysteine + H+ + Menaquinone 8  (cytosol)
   Genes: WP_071045418.1

17. Isopentenyl-diphosphate D-isomerase, EC 5.3.3.2
   Isopentenyl diphosphate <-> Dimethylallyl diphosphate  (cytosol)
   Genes: WP_071043492.1

18. 1-hydroxy-2-methyl-2-(E)-butenyl 4-diphosphate reductase (ipdp), EC 1.17.1.2
   H+ + 1-hydroxy-2-methyl-2-(E)-butenyl 4-diphosphate + NADH -> H2O + Isopentenyl diphosphate + NAD+  (cytosol)
   Genes: WP_071042890.1 or WP_071043609.1

19. Pyridoxine 5'-phosphate synthase
   1-deoxy-D-xylulose 5-phosphate + NAD+ + O-Phospho-4-hydroxy-L-threonine -> CO2 + H+ + 2 H2O + NADH + Pyridoxine 5'-phosphate + Phosphate  (cytosol)

20. Pyridoxine 5'-phosphate oxidase, EC 1.4.3.5
   O2 + Pyridoxine 5'-phosphate -> Hydrogen peroxide + Pyridoxal 5'-phosphate  (cytosol)
   Genes: WP_071044641.1

21. Alanine transaminase
   L-Alanine + Pyridoxal 5'-phosphate -> Pyridoxamine 5'-phosphate + Pyruvate  (cytosol)

22. Hypothetical enyme, EC 3.1.3.74
   H2O + Pyridoxamine 5'-phosphate -> Phosphate + Pyridoxamine  (cytosol)
   Genes: WP_071045404.1

23. Pyridoxamine kinase, EC 2.7.1.35
   ATP + Pyridoxamine -> ADP + H+ + Pyridoxamine 5'-phosphate  (cytosol)
   Genes: WP_071043733.1

24. Pyridoxamine 5'-phosphate oxidase, EC 1.4.3.5
   H2O + O2 + Pyridoxamine 5'-phosphate -> Hydrogen peroxide + Ammonium + Pyridoxal 5'-phosphate  (cytosol)
   Genes: WP_071044641.1

25. Pyridoxal 5-phosphate phosphatase, EC 3.1.3.74
   H2O + Pyridoxal 5'-phosphate -> Phosphate + Pyridoxal  (cytosol)
   Genes: WP_071043733.1 or WP_071045404.1 or WP_071046003.1 or WP_083336432.1

26. Pyridoxal kinase, EC 2.7.1.35
   ATP + Pyridoxal -> ADP + H+ + Pyridoxal 5'-phosphate  (cytosol)
   Genes: WP_071043733.1

27. Pyridoxine 5-phosphate phosphatase, EC 3.1.3.74
   H2O + Pyridoxine 5'-phosphate -> Phosphate + Pyridoxine  (cytosol)
   Genes: WP_071043733.1 or WP_071045404.1 or WP_071046003.1 or WP_083336432.1

28. Pyridoxine kinase, EC 2.7.1.35
   ATP + Pyridoxine -> ADP + H+ + Pyridoxine 5'-phosphate  (cytosol)
   Genes: WP_071043733.1

29. S-adenosylmethione:2-demthylmenaquinole methyltransferase (menaquinone 8), EC 2.1.1.163
   2-Demethylmenaquinol 8 + S-Adenosyl-L-methionine -> S-Adenosyl-L-homocysteine + H+ + Menaquinol 8  (cytosol)

30. L-aspartate oxidase
   L-Aspartate + Ubiquinone-8 -> H+ + Iminoaspartate + Ubiquinol-8  (cytosol)

31. Quinolinate synthase, EC 2.5.1.72
   Dihydroxyacetone phosphate + Iminoaspartate -> 2 H2O + Phosphate + Quinolinate  (cytosol)
   Genes: WP_071042907.1

32. Nicotinate-nucleotide diphosphorylase (carboxylating), EC 2.4.2.19
   2 H+ + 5-Phospho-alpha-D-ribose 1-diphosphate + Quinolinate -> CO2 + Nicotinate D-ribonucleotide + Diphosphate  (cytosol)
   Genes: WP_071042906.1

33. L-aspartate oxidase, EC 1.5.99
   L-Aspartate + Fumarate -> H+ + Iminoaspartate + Succinate  (cytosol)
   Genes: WP_071043361.1

34. 3,4-Dihydroxy-2-butanone-4-phosphate synthase, EC 4.1.99.12
   D-Ribulose 5-phosphate -> 3,4-dihydroxy-2-butanone 4-phosphate + Formate + H+  (cytosol)
   Genes: WP_071044674.1

35. Riboflavin synthase, EC 2.5.1.78
   4-(1-D-Ribitylamino)-5-aminouracil + 3,4-dihydroxy-2-butanone 4-phosphate -> 6,7-Dimethyl-8-(1-D-ribityl)lumazine + 2 H2O + Phosphate  (cytosol)
   Genes: WP_071044673.1 and WP_071044675.1

36. Riboflavin synthase, EC 2.5.1.9
   2 6,7-Dimethyl-8-(1-D-ribityl)lumazine -> 4-(1-D-Ribitylamino)-5-aminouracil + Riboflavin  (cytosol)
   Genes: WP_071044673.1 and WP_071044675.1

37. Riboflavin kinase, EC 2.7.1.26
   ATP + Riboflavin -> ADP + FMN + H+  (cytosol)
   Genes: WP_071045600.1 or WP_071045743.1 or WP_083336404.1

38. FMN adenylyltransferase, EC 2.7.7.2
   ATP + FMN + H+ -> FAD + Diphosphate  (cytosol)
   Genes: WP_071045600.1 or WP_071045743.1

39. FMN reductase, EC 1.5.1.42
   FMN + H+ + NADH -> Reduced FMN + NAD+  (cytosol)
   Genes: WP_071043418.1 or WP_071045409.1 or WP_071045687.1

40. FMN reductase, EC 1.5.1.39
   FMN + H+ + NADPH -> Reduced FMN + NADP+  (cytosol)
   Genes: WP_071043418.1 or WP_071045687.1

41. 2,3-dihydroxybenzoylserine hydrolase
   2,3-dihydroxybenzoylserine + H2O -> 2,3-Dihydroxybenzoate + L-Serine  (cytosol)

42. 2,3-dihydroxybenzoate adenylate synthase, EC 2.7.7.58
   2,3-Dihydroxybenzoate + ATP + H+ -> (2,3-Dihydroxybenzoyl)adenylate + Diphosphate  (cytosol)

43. Enterochelin synthase
   3 (2,3-Dihydroxybenzoyl)adenylate + 3 L-seryl-AMP -> 6 AMP + Enterochelin + 6 H+  (cytosol)

44. (L-seryl)adenylate synthase
   ATP + H+ + L-Serine <-> Diphosphate + L-seryl-AMP  (cytosol)
   Genes: WP_071044441.1

45. Erythrose 4-phosphate dehydrogenase, EC 1.2.1.72
   D-Erythrose 4-phosphate + H2O + NAD+ <-> 4-Phospho-D-erythronate + 2 H+ + NADH  (cytosol)

46. Erythronate 4-phosphate (4per) dehydrogenase, EC 1.1.1.290
   4-Phospho-D-erythronate + NAD+ <-> H+ + NADH + 2-Oxo-3-hydroxy-4-phosphobutanoate  (cytosol)

47. O-Phospho-4-hydroxy-L-threonine:2-oxoglutarate aminotransferase, EC 2.6.1.52
   L-Glutamate + 2-Oxo-3-hydroxy-4-phosphobutanoate <-> 2-Oxoglutarate + O-Phospho-4-hydroxy-L-threonine  (cytosol)
   Genes: WP_071044474.1

48. 2-oxoglutarate decarboxylase, EC 4.1.1.71
   2-Oxoglutarate + H+ + Thiamine diphosphate -> CO2 + Succinate semialdehyde-thiamin diphosphate anion  (cytosol)
   Genes: WP_083336416.1

49. 2-succinyl-6-hydroxy-2,4-cyclohexadiene 1-carboxylate synthase
   Isochorismate + Succinate semialdehyde-thiamin diphosphate anion -> 2-Succinyl-6-hydroxy-2,4-cyclohexadiene-1-carboxylate + Pyruvate + Thiamine diphosphate  (cytosol)
   Genes: WP_083336416.1

50. O-succinylbenzoate-CoA synthase, EC 4.2.1.113
   2-Succinyl-6-hydroxy-2,4-cyclohexadiene-1-carboxylate -> H2O + O-Succinylbenzoate  (cytosol)
   Genes: WP_071043927.1 or WP_071045191.1

51. O-succinylbenzoate-CoA ligase, EC 6.2.1.26
   ATP + CoA + O-Succinylbenzoate -> AMP + Diphosphate + O-Succinylbenzoyl-CoA  (cytosol)
   Genes: WP_071043924.1

52. Naphthoate synthase, EC 4.1.3.36
   O-Succinylbenzoyl-CoA -> CoA + 1,4-Dihydroxy-2-naphthoate  (cytosol)
   Genes: WP_071043925.1

53. Thiamin pyrophosphatase, EC 3.6.1.15
   H2O + Thiamine diphosphate -> H+ + Phosphate + Thiamin monophosphate  (cytosol)
   Genes: WP_071044223.1 or WP_083336496.1

54. Thiamine-phosphate kinase, EC 2.7.4.16
   ATP + Thiamin monophosphate -> ADP + Thiamine diphosphate  (cytosol)
   Genes: WP_071043166.1

55. Acidphosphatase, EC 3.1.3.2
   2 H2O + Thiamine diphosphate -> H+ + 2 Phosphate + Thiamin  (cytosol)

56. 4-Hydroxy-L-threonine synthase, EC 4.2.3.1
   H2O + O-Phospho-4-hydroxy-L-threonine -> 4-Hydroxy-L-threonine + Phosphate  (cytosol)
   Genes: WP_071045320.1

57. 4-Hydroxy-L-threonine kinase, EC 2.7.1
   4-Hydroxy-L-threonine + ATP -> ADP + H+ + O-Phospho-4-hydroxy-L-threonine  (cytosol)

58. FAD reductase, EC 1.5.1.45
   FAD + H+ + NADH -> FADH2 + NAD+  (cytosol)
   Genes: WP_071043418.1

59. Fe(III) reduction
   FADH2 + 2 Fe3+ -> FAD + 2 Fe2+ + 2 H+  (cytosol)
   Genes: WP_071043418.1

60. Ferrochelatase, EC 4.99.1.1
   Fe2+ + Protoporphyrin -> 2 H+ + Protoheme  (cytosol)
   Genes: WP_071043397.1

61. GDP diphosphokinase, EC 2.7.6.5
   ATP + GDP -> AMP + H+ + Guanosine 3',5'-bis(diphosphate)  (cytosol)

62. Guanosine-3',5'-bis(diphosphate) 3'-diphosphatase, EC 3.1.7.2
   H2O + Guanosine 3',5'-bis(diphosphate) -> GDP + Diphosphate  (cytosol)
   Genes: WP_071043350.1

63. Glutathione oxidoreductase, EC 1.8.1.7
   Oxidized glutathione + H+ + NADPH <-> 2 Reduced glutathione + NADP+  (cytosol)
   Genes: WP_071044128.1

64. GTP cyclohydrolase I, EC 3.5.4.16
   GTP + H2O -> 2-Amino-4-hydroxy-6-(erythro-1,2,3-trihydroxypropyl)dihydropteridine triphosphate + Formate + H+  (cytosol)
   Genes: WP_071045132.1

65. Dihydroneopterin triphosphate pyrophosphatase, EC 3.6.1.67
   2-Amino-4-hydroxy-6-(erythro-1,2,3-trihydroxypropyl)dihydropteridine triphosphate + H2O -> Dihydroneopterin monophosphate + H+ + Diphosphate  (cytosol)
   Genes: WP_071043718.1 or WP_071044395.1 or WP_071045154.1

66. Dihydroneopterin monophosphate dephosphorylase, EC 3.6.1.-
   Dihydroneopterin monophosphate + H2O -> Dihydroneopterin + Phosphate  (cytosol)
   Genes: WP_071045154.1

67. Dihydroneopterin aldolase reversible, EC 4.1.2.25
   Dihydroneopterin <-> 6-hydroxymethyl dihydropterin + Glycolaldehyde  (cytosol)
   Genes: WP_071045174.1

68. 6-hydroxymethyl-dihydropterin pyrophosphokinase, EC 2.7.6.3
   6-hydroxymethyl dihydropterin + ATP -> 6-hydroxymethyl-dihydropterin pyrophosphate + AMP + H+  (cytosol)
   Genes: WP_071045130.1

69. GTP cyclohydrolase II (25drapp), EC 3.5.4.25
   GTP + 3 H2O -> 2,5-Diamino-6-(ribosylamino)-4-(3H)-pyrimidinone 5'-phosphate + Formate + 2 H+ + Diphosphate  (cytosol)
   Genes: WP_071044674.1

70. Diaminohydroxyphosphoribosylaminopryrimidine deaminase (25drapp), EC 3.5.4.26
   2,5-Diamino-6-(ribosylamino)-4-(3H)-pyrimidinone 5'-phosphate + H+ + H2O -> 5-Amino-6-(5'-phosphoribosylamino)uracil + Ammonium  (cytosol)
   Genes: WP_071044676.1

71. 5-amino-6-(5-phosphoribosylamino)uracil reductase, EC 1.1.1.193
   5-Amino-6-(5'-phosphoribosylamino)uracil + H+ + NADPH -> 5-Amino-6-(5'-phosphoribitylamino)uracil + NADP+  (cytosol)
   Genes: WP_083336380.1

72. Pyrimidine phosphatase, EC 3.1.3.-
   5-Amino-6-(5'-phosphoribitylamino)uracil + H2O -> 4-(1-D-Ribitylamino)-5-aminouracil + Phosphate  (cytosol)

73. GTP diphosphokinase, EC 2.7.6.5
   ATP + GTP -> AMP + Guanosine 3'-diphosphate 5'-triphosphate + H+  (cytosol)
   Genes: WP_071043475.1 or WP_071045062.1

74. Guanosine 3'-diphosphate 5'-triphosphate 3'-diphosphatase, EC 3.1.7.2
   Guanosine 3'-diphosphate 5'-triphosphate + H2O -> GTP + Diphosphate  (cytosol)
   Genes: WP_071043350.1

75. Hydroxyethylthiazole kinase, EC 2.7.1.50
   4-Methyl-5-(2-hydroxyethyl)-thiazole + ATP -> 4-Methyl-5-(2-phosphoethyl)-thiazole + ADP + H+  (cytosol)
   Genes: WP_075807110.1

76. Thiamine-phosphate diphosphorylase, EC 2.5.1.3
   2-Methyl-4-amino-5-hydroxymethylpyrimidine diphosphate + 4-Methyl-5-(2-phosphoethyl)-thiazole + H+ -> Diphosphate + Thiamin monophosphate  (cytosol)
   Genes: WP_071044498.1

77. Hydroxymethylpyrimidine kinase (ATP), EC 2.7.1.49
   4-Amino-5-hydroxymethyl-2-methylpyrimidine + ATP -> 4-Amino-2-methyl-5-phosphomethylpyrimidine + ADP + H+  (cytosol)
   Genes: WP_071043733.1 or WP_071044498.1

78. Phosphomethylpyrimidine kinase, EC 2.7.4.7
   4-Amino-2-methyl-5-phosphomethylpyrimidine + ATP -> 2-Methyl-4-amino-5-hydroxymethylpyrimidine diphosphate + ADP  (cytosol)
   Genes: WP_071044498.1

79. 2-Methyl-4-amino-5-hydroxymethylpyrimidine diphosphatase
   2-Methyl-4-amino-5-hydroxymethylpyrimidine diphosphate + H2O -> 4-Amino-2-methyl-5-phosphomethylpyrimidine + H+ + Phosphate  (cytosol)
   Genes: WP_071044223.1 or WP_071046003.1 or WP_083336496.1

80. Isochorismate synthase, EC 5.4.4.2
   Chorismate <-> Isochorismate  (cytosol)
   Genes: WP_071043918.1

81. 3-methyl-2-oxobutanoate hydroxymethyltransferase, EC 2.1.2.11
   3-Methyl-2-oxobutanoate + H2O + 5,10-Methylenetetrahydrofolate -> 2-Dehydropantoate + 5,6,7,8-Tetrahydrofolate  (cytosol)

82. 2-dehydropantoate 2-reductase, EC 1.1.1.169
   2-Dehydropantoate + H+ + NADPH -> NADP+ + (R)-Pantoate  (cytosol)
   Genes: WP_071043122.1

83. Pantothenate synthase, EC 6.3.2.1
   Beta-Alanine + ATP + (R)-Pantoate -> AMP + H+ + (R)-Pantothenate + Diphosphate  (cytosol)
   Genes: WP_071045126.1

84. Pantothenate kinase, EC 2.7.1.33
   ATP + (R)-Pantothenate -> D-4'-Phosphopantothenate + ADP + H+  (cytosol)
   Genes: WP_071045573.1

85. Phosphopantothenate-cysteine ligase, EC 6.3.2.5
   D-4'-Phosphopantothenate + CTP + L-Cysteine -> N-((R)-4-Phosphopantothenoyl)-L-cysteine + CMP + H+ + Diphosphate  (cytosol)
   Genes: WP_071043804.1

86. Phosphopantothenoylcysteine decarboxylase, EC 4.1.1.36
   N-((R)-4-Phosphopantothenoyl)-L-cysteine + H+ -> CO2 + Pantetheine 4'-phosphate  (cytosol)
   Genes: WP_071043804.1

87. Pantetheine-phosphate adenylyltransferase, EC 2.7.7.3
   ATP + H+ + Pantetheine 4'-phosphate -> Dephospho-CoA + Diphosphate  (cytosol)
   Genes: WP_071043171.1

88. Dephospho-CoA kinase, EC 2.7.1.24
   ATP + Dephospho-CoA -> ADP + CoA + H+  (cytosol)
   Genes: WP_071043607.1

89. NAD diphosphatase, EC 3.6.1.9
   H2O + NAD+ -> AMP + 2 H+ + NMN  (cytosol)
   Genes: WP_071042945.1 or WP_071043259.1

90. Nicotinamide-nucleotide adenylyltransferase, EC 2.7.7.18
   ATP + H+ + NMN -> NAD+ + Diphosphate  (cytosol)

91. NAD kinase, EC 2.7.1.23
   ATP + NAD+ -> ADP + H+ + NADP+  (cytosol)
   Genes: WP_071043720.1

92. NAD nucleosidase, EC 3.5.1.-
   H2O + NAD+ -> ADPribose + H+ + Nicotinamide  (cytosol)

93. Nicotinamidase, EC 3.5.1.19
   H2O + Nicotinamide -> Nicotinate + Ammonium  (cytosol)
   Genes: WP_071044430.1

94. Nicotinic acid mononucleotide pyrophosphorylase, EC 6.3.4.21
   ATP + H2O + Nicotinate + 5-Phospho-alpha-D-ribose 1-diphosphate -> ADP + Nicotinate D-ribonucleotide + Phosphate + Diphosphate  (cytosol)
   Genes: WP_071042975.1

95. Ribosylnicotinamide kinase, EC 2.7.1.22
   ATP + N Ribosylnicotinamide C11H15N2O5 -> ADP + H+ + NMN  (cytosol)
   Genes: WP_071044706.1

96. Coproporphyrinogen oxidase (O2 required), EC 1.3.3.3
   Coproporphyrinogen III + 2 H+ + O2 -> 2 CO2 + 2 H2O + Protoporphyrinogen IX  (cytosol)
   Genes: WP_071045779.1

97. Protoporphyrinogen oxidase (aerobic), EC 1.3.3.4
   1.5 O2 + Protoporphyrinogen IX -> 3 H2O + Protoporphyrin  (cytosol)
   Genes: WP_071043630.1 or WP_071045314.1 or WP_083336568.1

98. Glutamate-1-semialdehyde aminotransferase, EC 5.4.3.8
   L-Glutamate 1-semialdehyde <-> 5-Amino-4-oxopentanoate  (cytosol)
   Genes: WP_071042819.1

99. Porphobilinogen synthase, EC 4.2.1.24
   2 5-Amino-4-oxopentanoate -> H+ + 2 H2O + Porphobilinogen  (cytosol)
   Genes: WP_071042818.1

100. Hydroxymethylbilane synthase, EC 4.3.1.8
   H2O + 4 Porphobilinogen -> Hydroxymethylbilane + 4 Ammonium  (cytosol)
   Genes: WP_071042817.1

101. Uroporphyrinogen-III synthase, EC 4.2.1.75
   Hydroxymethylbilane -> H2O + Uroporphyrinogen III  (cytosol)
   Genes: WP_071045211.1

102. Uroporphyrinogen decarboxylase (uroporphyrinogen III), EC 4.1.1.37
   4 H+ + Uroporphyrinogen III -> 4 CO2 + Coproporphyrinogen III  (cytosol)
   Genes: WP_083336365.1

103. Glutamyl-tRNA reductase, EC 1.2.1.70
   L-Glutamyl-tRNA(Glu) + H+ + NADPH -> L-Glutamate 1-semialdehyde + NADP+ + TRNA (Glu)  (cytosol)
   Genes: WP_071042814.1

104. Glutamyl-tRNA synthetase, EC 6.1.1.24
   ATP + L-Glutamate + TRNA (Glu) -> AMP + L-Glutamyl-tRNA(Glu) + Diphosphate  (cytosol)

Subsystem: Cofactor and Prosthetic Group Biosynthesis